A KEGG organism pathway
Organism: Acinetobacter guillouiae (Prokaryotes > Bacteria > other Gammaproteobacteria > Acinetobacter)
Projected from a reference pathway through KEGG orthologs, so not all of it need apply to this organism.

## Reaction sequence 1
(1) Acetyl-CoA + Oxaloacetate <=> Citrate. Citrate + CoA <=> Acetyl-CoA + H2O + Oxaloacetate (R00351, EC 2.3.3.1, 2.3.3.5). Catalysed by citrate synthase: gltA (AS4_32160); 2-methylcitrate synthase: prpC (AS4_20230).
(2) Citrate <=> Isocitrate. Citrate <=> cis-Aconitate + H2O (R01325, EC 4.2.1.3). Catalysed by aconitate hydratase: acnA (AS4_05720); aconitate hydratase 2 / 2-methylisocitrate dehydratase: acnB (AS4_19240). Then: Isocitrate <=> cis-Aconitate + H2O (R01900, EC 4.2.1.3). Catalysed by aconitate hydratase: acnA; aconitate hydratase 2 / 2-methylisocitrate dehydratase: acnB. Alternatively: Citrate <=> Isocitrate (R01324, EC 4.2.1.3). Catalysed by aconitate hydratase: acnA; aconitate hydratase 2 / 2-methylisocitrate dehydratase: acnB.
(3) Isocitrate => 2-Oxoglutarate. Isocitrate + NADP+ <=> Oxalosuccinate + NADPH + H+ (R01899, EC 1.1.1.42). Catalysed by isocitrate dehydrogenase: icd (AS4_30710), idh (AS4_30740). Then: Oxalosuccinate <=> 2-Oxoglutarate + CO2 (R00268, EC 1.1.1.42). Catalysed by isocitrate dehydrogenase: icd, idh. Alternatively: Isocitrate + NADP+ <=> 2-Oxoglutarate + CO2 + NADPH + H+ (R00267, EC 1.1.1.42). Catalysed by isocitrate dehydrogenase: icd, idh.
(4) 2-Oxoglutarate + Enzyme N6-(lipoyl)lysine => [Dihydrolipoyllysine-residue succinyltransferase] S-succinyldihydrolipoyllysine. 2-Oxoglutarate + Thiamin diphosphate <=> 3-Carboxy-1-hydroxypropyl-ThPP + CO2 (R00621, EC 1.2.4.2). Catalysed by 2-oxoglutarate dehydrogenase E1 component: sucA (AS4_32110). Then: 3-Carboxy-1-hydroxypropyl-ThPP + Enzyme N6-(lipoyl)lysine <=> [Dihydrolipoyllysine-residue succinyltransferase] S-succinyldihydrolipoyllysine + Thiamin diphosphate (R03316, EC 1.2.4.2). Catalysed by 2-oxoglutarate dehydrogenase E1 component: sucA. Alternatively: 2-Oxoglutarate + Enzyme N6-(lipoyl)lysine <=> [Dihydrolipoyllysine-residue succinyltransferase] S-succinyldihydrolipoyllysine + CO2 (R01700, EC 1.2.4.2). Catalysed by 2-oxoglutarate dehydrogenase E1 component: sucA.
(5) [Dihydrolipoyllysine-residue succinyltransferase] S-succinyldihydrolipoyllysine <=> Succinyl-CoA + Enzyme N6-(dihydrolipoyl)lysine. Succinyl-CoA + Enzyme N6-(dihydrolipoyl)lysine <=> CoA + [Dihydrolipoyllysine-residue succinyltransferase] S-succinyldihydrolipoyllysine (R02570, EC 2.3.1.61). Catalysed by 2-oxoglutarate dehydrogenase E2 component (dihydrolipoamide succinyltransferase): sucB (AS4_32100).
(6) Enzyme N6-(dihydrolipoyl)lysine <=> Enzyme N6-(lipoyl)lysine. Enzyme N6-(dihydrolipoyl)lysine + NAD+ <=> Enzyme N6-(lipoyl)lysine + NADH + H+ (R07618, EC 1.8.1.4). Catalysed by dihydrolipoyl dehydrogenase: AS4_05230, lpd (AS4_32090), acoD (AS4_33540).
(7) Succinyl-CoA <=> Succinate. ATP + Succinate + CoA <=> ADP + Orthophosphate + Succinyl-CoA (R00405, EC 6.2.1.5). Catalysed by succinyl-CoA synthetase alpha subunit: sucD (AS4_32070); succinyl-CoA synthetase beta subunit: sucC (AS4_32080). Alternatively: Succinyl-CoA + Acetate <=> Acetyl-CoA + Succinate (R10343, EC 2.8.3.18). Catalysed by succinyl-CoA:acetate CoA-transferase: AS4_40760.
(8) Succinate <=> Fumarate. Quinone + Succinate <=> Hydroquinone + Fumarate (R02164, EC 1.3.5.1). Catalysed by succinate dehydrogenase flavoprotein subunit: sdhA (AS4_32130); succinate dehydrogenase iron-sulfur subunit: sdhB (AS4_32120); succinate dehydrogenase cytochrome b subunit: sdhC (AS4_32150); succinate dehydrogenase membrane anchor subunit: sdhD (AS4_32140).
(9) Fumarate <=> (S)-Malate. (S)-Malate <=> Fumarate + H2O (R01082, EC 4.2.1.2). Catalysed by fumarate hydratase, class I: fumA (AS4_05570); fumarate hydratase, class II: fumC (AS4_20800).
(10) (S)-Malate => Oxaloacetate. (S)-Malate + NAD+ <=> Oxaloacetate + NADH + H+ (R00342, EC 1.1.1.37). Catalysed by malate dehydrogenase: mdh (AS4_05160). Alternatively: (S)-Malate + Quinone <=> Oxaloacetate + Hydroquinone (R00361, EC 1.1.5.4). Catalysed by malate dehydrogenase (quinone): mqo (AS4_19280).

## Reaction sequence 2
(1) Pyruvate + Thiamin diphosphate => 2-(alpha-Hydroxyethyl)thiamine diphosphate. Pyruvate + Thiamin diphosphate <=> 2-(alpha-Hydroxyethyl)thiamine diphosphate + CO2 (R00014, EC 1.2.4.1). Catalysed by pyruvate dehydrogenase E1 component: aceE (AS4_01710).
(2) 2-(alpha-Hydroxyethyl)thiamine diphosphate + Enzyme N6-(lipoyl)lysine <=> [Dihydrolipoyllysine-residue acetyltransferase] S-acetyldihydrolipoyllysine + Thiamin diphosphate (R03270, EC 1.2.4.1). Catalysed by pyruvate dehydrogenase E1 component: aceE.
(3) [Dihydrolipoyllysine-residue acetyltransferase] S-acetyldihydrolipoyllysine <=> Acetyl-CoA + Enzyme N6-(dihydrolipoyl)lysine. Acetyl-CoA + Enzyme N6-(dihydrolipoyl)lysine <=> CoA + [Dihydrolipoyllysine-residue acetyltransferase] S-acetyldihydrolipoyllysine (R02569, EC 2.3.1.12). Catalysed by pyruvate dehydrogenase E2 component (dihydrolipoyllysine-residue acetyltransferase): aceF (AS4_01720), acoC (AS4_33550).
- Alternative to steps 1-3: Pyruvate => Acetyl-CoA. Pyruvate + CoA + NAD+ <=> Acetyl-CoA + CO2 + NADH + H+ (R00209, EC 1.2.1.104). Catalysed by pyruvate dehydrogenase E1 component: aceE; dihydrolipoyl dehydrogenase: AS4_05230, lpd, acoD; pyruvate dehydrogenase E2 component (dihydrolipoyllysine-residue acetyltransferase): aceF, acoC.
(4) Enzyme N6-(dihydrolipoyl)lysine <=> Enzyme N6-(lipoyl)lysine. Reaction R07618 (AS4_05230, lpd, acoD), as in step 6 of reaction sequence 1.

## Further reactions
- Oxaloacetate => Phosphoenolpyruvate. GTP + Oxaloacetate <=> GDP + Phosphoenolpyruvate + CO2 (R00431, EC 4.1.1.32). Catalysed by phosphoenolpyruvate carboxykinase (GTP): pckG (AS4_10650).
- Oxaloacetate => Phosphoenolpyruvate. ITP + Oxaloacetate <=> IDP + Phosphoenolpyruvate + CO2 (R00726, EC 4.1.1.32). Catalysed by phosphoenolpyruvate carboxykinase (GTP): pckG.

Name of this pathway: Citrate cycle (TCA cycle) - Acinetobacter guillouiae
KEGG pathway agu00020
Class: Metabolism > Carbohydrate metabolism

The citrate cycle (TCA cycle, Krebs cycle) is an important aerobic pathway for the final steps of the oxidation of carbohydrates and fatty acids. The cycle starts with acetyl-CoA, the activated form of acetate, derived from glycolysis and pyruvate oxidation for carbohydrates and from beta oxidation of fatty acids. The two-carbon acetyl group in acetyl-CoA is transferred to the four-carbon compound of oxaloacetate to form the six-carbon compound of citrate. In a series of reactions two carbons in citrate are oxidized to CO2 and the reaction pathway supplies NADH for use in the oxidative phosphorylation and other metabolic processes. The pathway also supplies important precursor metabolites including 2-oxoglutarate. At the end of the cycle the remaining four-carbon part is transformed back to oxaloacetate. According to the genome sequence data, many organisms seem to lack genes for the full cycle, but contain genes for specific segments.

## Modules complete in this genome
- Citrate cycle, first carbon oxidation, oxaloacetate => 2-oxoglutarate (M00010)
- Citrate cycle, second carbon oxidation, 2-oxoglutarate => oxaloacetate (M00011)
- Gluconeogenesis, oxaloacetate => fructose-6P (M00003)
- Citrate cycle (TCA cycle, Krebs cycle) (M00009)
- Pyruvate oxidation, pyruvate => acetyl-CoA (M00307)
- Methylcitrate cycle (M00982)
